Biotin biosynthesis in Heterobasidion irregulare TC 32-1

Class: Cofactor biosynthesis. Proteins placed by automatic annotation (unreviewed entries).

Other members. Genes: HETIRDRAFT_437988 (W4KP02)
